# Maturity onset diabetes of the young - Bubalus kerabau (carabao)
KEGG pathway bke04950
Organism: Bubalus kerabau (carabao) (Eukaryotes > Animals > Mammals > Artiodactyla)
The steps and any description are KEGG's general ones. This genome's genes are matched to them by orthology.
Only part of this genome's gene assignments is listed here.
Class: Human Diseases > Endocrine and metabolic disease

[Interactions and regulation (reference wiring, genes placed by orthology)]
  HHEX acts indirectly on PDX1.
  PDX1 induces expression of NR5A2.
  ONECUT1 induces expression of PDX1.
  ONECUT1 induces expression of HNF1B and NEUROG3.
  NEUROG3 induces expression of NKX2-2, PAX6, PAX4 and NEUROD1.
  NKX2-2 acts indirectly on NKX6-1.
  HES1 inhibits NEUROG3.
  FOXA2 induces expression of PDX1.
  PDX1 induces expression of NKX6-1 and HNF4A.
  HNF4A induces expression of PKLR and SLC2A2.
  MAFA induces expression of PDX1 and INS.
  PAX6 induces expression of PDX1, GCK and INS.
  HNF1A induces expression of HNF4A, HNF4G and FOXA3.
  NKX2-2 induces expression of INS and GCK.
  NEUROD1 induces expression of INS and GCK.

[Genes]
  INS (129653550): insulin [K04526]
  HES1 (129643710): hairy and enhancer of split 1 [K06054]
  HNF4A (129625976): hepatocyte nuclear factor 4-alpha [K07292]
  SLC2A2 (129644927): MFS transporter, SP family, solute carrier family 2 (facilitated glucose transporter), member 2 [K07593]
  PDX1 (129624114): insulin promoter factor 1 [K07594]
  MAFA (129626515): transcription factor MAFA [K07595]
  HHEX (129636788): homeobox protein HEX [K08024]
  ONECUT1 (129621451): one cut domain, family member 1 (hepatocyte nuclear factor 6) [K08026]
  NR5A2 (129653455): nuclear receptor subfamily 5 group A member 2 [K08027]
  NEUROG3 (129641823): neurogenin 3 [K08028]
  NKX2-2 (129626264): homeobox protein Nkx-2.2 [K08029]
  NKX6-1 (129657300): homeobox protein Nkx-6.1 [K08030]
  PAX6 (129629272): paired box protein 6 [K08031]
  PAX4 (129658368): paired box protein 4 [K08032]
  NEUROD1 (129646192): neurogenic differentiation factor 1 [K08033]
  HNF1B (129649667): transcription factor 2, hepatocyte nuclear factor 1-beta [K08034]
  FOXA2 (129624936): forkhead box protein A2, hepatocyte nuclear factor 3-beta [K08035]
  HNF1A (129629909): transcription factor 1, hepatocyte nuclear factor 1-alpha [K08036]
  HNF4G (129626828): hepatocyte nuclear factor 4-gamma [K08037]
  FOXA3 (129630678): forkhead box protein A3, hepatocyte nuclear factor 3-gamma [K08038]
  BHLHA15 (129638007): class A basic helix-loop-helix protein 15 [K08040]
  PKLR (129655899): pyruvate kinase isozymes R/L [K12406; EC 2.7.1.40]
  GCK (129658346): glucokinase [K12407; EC 2.7.1.2]
  RFX6 (129619765): regulatory factor X 6 [K19521]
